Phospholipid metabolism in Geoalkalibacter ferrihydriticus DSM 17813

Class: Lipid metabolism. Proteins placed by automatic annotation (unreviewed entries).

Member: acyl phosphate:glycerol-3-phosphate acyltransferase (EC 2.3.1.275). Genes: plsY (GFER_02205, A0A0C2EFX4)
  an acyl phosphate + sn-glycerol 3-phosphate = a 1-acyl-sn-glycero-3-phosphate + phosphate [RHEA:34075]
